Protein modification > glycosylation > N-linked glycosylation > dolichol-phosphate-linked oligosaccharide precursor assembly > alpha-1,2-mannosyltransferase (ALG9)
Chenopodium quinoa, MapMan bin assignment (MapMan store resource 546)

Identifier: 18.1.1.4.8
Parent bin: Protein modification > glycosylation > N-linked glycosylation > dolichol-phosphate-linked oligosaccharide precursor assembly

Genes assigned to this bin (2):
- aur62019570-ra
- aur62043187-ra
